L-isoleucine biosynthesis in Bombiscardovia coagulans

Class: Amino-acid biosynthesis. Proteins placed by automatic annotation (unreviewed entries).

Sub-pathway: L-isoleucine from 2-oxobutanoate
Step 1 of 4: acetolactate synthase (EC 2.2.1.6). Genes: BOCO_0267 (A0A261EV10), BOCO_0266 (A0A261EVJ0)
  2 pyruvate + H(+) = (2S)-2-acetolactate + CO2 [RHEA:25249]
Step 4 of 4: branched-chain-amino-acid transaminase (EC 2.6.1.42). Genes: BOCO_0128 (A0A261EVR5)
  L-leucine + 2-oxoglutarate = 4-methyl-2-oxopentanoate + L-glutamate [RHEA:18321]
  L-valine + 2-oxoglutarate = 3-methyl-2-oxobutanoate + L-glutamate [RHEA:24813]
  L-isoleucine + 2-oxoglutarate = (S)-3-methyl-2-oxopentanoate + L-glutamate [RHEA:24801]
